Path2Models BMID000000141736: Starch and sucrose metabolism
Organism: Sclerotinia sclerotiorum (strain ATCC 18683 / 1980 / Ss-1)
28 reactions and 47 genes.
The model assigns no subsystems; reactions are grouped by the KEGG pathway of their KEGG reaction, so a group may be only a fragment of its pathway. Arrows are two-way because the pipeline did not curate directions.

- beta-D-fructofuranose 6-phosphate(2-) <-> alpha-D-glucose 6-phosphate(2-) in the intracellular. alpha-D-Glucose 6-phosphate ketol-isomerase (EC 5.3.1.9), encoded by SS1G_14456. KEGG R02740.
- alpha-D-glucose 6-phosphate(2-) <-> alpha-D-glucose 1-phosphate(2-) in the intracellular. alpha-D-Glucose 1-phosphate 1,6-phosphomutase (EC 5.4.2.10, 5.4.2.2, 5.4.2.5, 5.4.2.6, 5.4.2.8), encoded by SS1G_06474. KEGG R00959.
- H(+) + diphosphate(3-) + UDP-D-glucose(2-) <-> H(+) + UTP (3-) + alpha-D-glucose 1-phosphate(2-) in the intracellular. UTP:alpha-D-glucose-1-phosphate uridylyltransferase (EC 2.7.7.9), encoded by SS1G_04242. KEGG R00289.
- linear maltodextrin + alpha-D-glucose 1-phosphate(2-) <-> starch + phosphate in the intracellular. 1,4-alpha-D-Glucan:orthophosphate alpha-D-glucosyltransferase (EC 2.4.1.1), encoded by SS1G_07599. KEGG R02111, R06185.
- linear maltodextrin + alpha-D-glucose <-> starch + H2O in the intracellular. Dextrin 6-alpha-D-glucanohydrolase (EC 3.2.1.33), encoded by SS1G_12795. KEGG R02109, R06158.
- linear maltodextrin <-> starch in the intracellular. 1,4-alpha-D-Glucan:1,4-alpha-D-glucan 6-alpha-D-(1,4-alpha-D-glucano)-transferase (EC 2.4.1.18), encoded by SS1G_07794. KEGG R02110, R06186.
- starch <-> starch + H2O in the intracellular. 1,4-alpha-D-Glucan glucanohydrolase (EC 3.2.1.1), encoded by SS1G_01776 or SS1G_03385 or SS1G_10101. KEGG R02108, R06209.
- starch + H2O <-> starch + alpha-D-glucose in the intracellular. 1,4-alpha-D-Glucan glucohydrolase (EC 3.2.1.10, 3.2.1.3), encoded by SS1G_08135 or SS1G_10617 or SS1G_13809. KEGG R01790, R01791.
- H(+) + alpha-D-glucose 6-phosphate(2-) + ADP <-> ATP + alpha-D-glucose in the intracellular. ATP:alpha-D-glucose 6-phosphotransferase (EC 2.7.1.1, 2.7.1.2), encoded by SS1G_01273 or SS1G_05407 or SS1G_12834. KEGG R01786.
- sucrose + H2O <-> beta-D-fructofuranose + alpha-D-glucose in the intracellular. sucrose alpha-glucohydrolase (EC 3.2.1.20, 3.2.1.21, 3.2.1.22, 3.2.1.26, 3.2.1.48), encoded by SS1G_01005 or SS1G_01083 or SS1G_07184. KEGG R00802, R06088.
- H2O + D-glucoside <-> a primary alcohol + alpha-D-glucose in the intracellular. D-Glucoside glucohydrolase (EC 3.2.1.21), encoded by SS1G_01021 or SS1G_05030 or SS1G_05368 or SS1G_06304 or SS1G_07146 or SS1G_07847 or SS1G_09366 or SS1G_12622. KEGG R03527.
- maltose + H2O <-> 2 alpha-D-glucose in the intracellular. maltose glucohydrolase (EC 3.2.1.20), encoded by SS1G_01005 or SS1G_01083 or SS1G_12795. KEGG R00028, R06084.
- H2O + 1,3-beta-D-Glucan <-> 1,3-beta-D-Glucan + alpha-D-glucose in the intracellular. 1,4-alpha-D-Glucan glucohydrolase (EC 3.2.1.58), encoded by SS1G_01229 or SS1G_03606 or SS1G_05775 or SS1G_06037 or SS1G_09216 or SS1G_09547 or SS1G_09858. KEGG R03115, R06078.
- UDP + 1,3-beta-D-Glucan <-> 1,3-beta-D-Glucan + UDP-D-glucose(2-) in the intracellular. UDP-glucose:glycogen 4-alpha-D-glucosyltransferase (EC 2.4.1.34), encoded by SS1G_12021. KEGG R03118, R06020.
- H(+) + UDP + alpha,alpha-trehalose 6-phosphate(2-) <-> alpha-D-glucose 6-phosphate(2-) + UDP-D-glucose(2-) in the intracellular. UDPglucose:D-glucose-6-phosphate 1-alpha-D-glucosyltransferase (EC 2.4.1.15), encoded by SS1G_11205 or SS1G_11847 or SS1G_12815. KEGG R02737, R06226.
- H2O + Sucrose 6-phosphate <-> beta-D-fructofuranose + alpha-D-glucose 6-phosphate(2-) in the intracellular. Sucrose 6-phosphate fructohydrolase (EC 3.2.1.26, 3.2.1.-), encoded by SS1G_07184. KEGG R03921.
- H2O + alpha-D-glucose 6-phosphate(2-) <-> phosphate + alpha-D-glucose in the intracellular. alpha-D-Glucose 6-phosphate phosphohydrolase (EC 3.1.3.9), encoded by SS1G_01273 or SS1G_05407 or SS1G_12834. KEGG R01788.
- H(+) + ADP + beta-D-fructofuranose 6-phosphate(2-) <-> beta-D-fructofuranose + ATP in the intracellular. ATP:D-fructose 6-phosphotransferase (EC 2.7.1.1, 2.7.1.4), encoded by SS1G_01273 or SS1G_05407 or SS1G_12834. KEGG R00760, R00867.
- UDP + linear maltodextrin <-> UDP-D-glucose(2-) + linear maltodextrin in the intracellular. UDP-glucose:glycogen 4-alpha-D-glucosyltransferase (EC 2.4.1.11), encoded by SS1G_07818. KEGG R00292, R06051.
- maltose <-> D-glucopyranose + linear maltodextrin in the intracellular. 1,4-alpha-D-Glucan:1,4-alpha-D-glucan 4-alpha-D-glycosyltransferase (EC 2.4.1.25), encoded by SS1G_12795 or SS1G_01005 or SS1G_01083. KEGG R05196, R06069.
- alpha,alpha-trehalose + H2O <-> 2 D-glucopyranose in the intracellular. alpha,alpha-trehalose glucohydrolase (EC 3.2.1.28), encoded by SS1G_04974. KEGG R00010, R06103.
- H2O + a pectin <-> methanol + Pectate in the intracellular. Pectin pectylhydrolase (EC 3.1.1.11), encoded by SS1G_00468 or SS1G_04551. KEGG R02362, R06250.
- H2O + Pectate <-> alpha-D-galacturonate + Pectate in the intracellular. Poly(1,4-alpha-D-galacturonate) galacturonohydrolase (EC 3.2.1.15, 3.2.1.67), encoded by SS1G_04177 or SS1G_10167 or SS1G_10698. KEGG R01982, R04320.
- H2O + alpha,alpha-trehalose 6-phosphate(2-) <-> alpha,alpha-trehalose + phosphate in the intracellular. Trehalose-6-phosphate phosphohydrolase (EC 3.1.3.12), encoded by SS1G_11205 or SS1G_12815. KEGG R02778, R06228.
- H2O + Cellulose <-> beta-D-glucose + Cellulose in the intracellular. 1,4-beta-D-Glucan glucohydrolase (EC 3.2.1.21), encoded by SS1G_01021 or SS1G_05030 or SS1G_05368 or SS1G_06304 or SS1G_07146 or SS1G_07847 or SS1G_09366 or SS1G_12622. KEGG R02887, R06077.
- H2O + cellobiose <-> 2 beta-D-glucose in the intracellular. cellobiose glucohydrolase (EC 3.2.1.21), encoded by SS1G_01021 or SS1G_05030 or SS1G_05368 or SS1G_06304 or SS1G_07146 or SS1G_07847 or SS1G_09366 or SS1G_12622. KEGG R00026.
- H2O + Cellulose <-> cellobiose + Cellulose in the intracellular. 1,4-(1,3;1,4)-beta-D-Glucan 4-glucanohydrolase (EC 3.2.1.4, 3.2.1.91), encoded by SS1G_00458 or SS1G_03387. KEGG R02886.
- H2O + 1,4-beta-D-Xylan <-> D-xylose + 1,4-beta-D-Xylan in the intracellular. D-xylose xylohydrolase (EC 3.2.1.37), encoded by SS1G_01493. KEGG R01433, R06203.

Genes: SS1G_14456, SS1G_06474, SS1G_01273, SS1G_05407, SS1G_12834, SS1G_04177, SS1G_10167, SS1G_10698, SS1G_04242, SS1G_00468, SS1G_04551, SS1G_01021, SS1G_05030, SS1G_05368, SS1G_06304, SS1G_07146, SS1G_07847, SS1G_09366, SS1G_12622, SS1G_01493, SS1G_07184, SS1G_01005, SS1G_01083, SS1G_00458, SS1G_03387, SS1G_12021, SS1G_11205, SS1G_11847, SS1G_12815, SS1G_07818, SS1G_12795, SS1G_07794, SS1G_04974, SS1G_01776, SS1G_03385, SS1G_10101, SS1G_08135, SS1G_10617, SS1G_13809, SS1G_07599, SS1G_01229, SS1G_03606, SS1G_05775, SS1G_06037, SS1G_09216, SS1G_09547, SS1G_09858